Sphingolipid metabolism - Zeus faber (John dory)
KEGG pathway zfa00600
Organism: Zeus faber (John dory) (Eukaryotes > Animals > Fishes > Zeiformes)
Projected from a reference pathway through KEGG orthologs, so not all of it need apply to this organism.
Only part of this genome's gene assignments is listed here.
Class: Metabolism > Lipid metabolism

## Reactions
* Glucosylceramide => Lactosylceramide. Glucosylceramide + UDP-alpha-D-galactose <=> Lactosylceramide + UDP (R03354, EC 2.4.1.274). Catalysed by beta-1,4-galactosyltransferase 6: b4galt6 (307231263); beta-1,4-galactosyltransferase 5: b4galt5 (307241382).
* Sphingosine => Sphingosine 1-phosphate. Sphingosine + ATP <=> Sphingosine 1-phosphate + ADP (R01926, EC 2.7.1.91). Catalysed by sphingosine kinase: sphk2 (307233930), sphk1 (307236452).
* Dihydroceramide => Sphinganine. Dihydroceramide + H2O <=> Fatty acid + Sphinganine (R06518, EC 3.5.1.23). Catalysed by dihydroceramidase: acer3 (307240218).
* Sphinganine => Sphinganine 1-phosphate. ATP + Sphinganine <=> ADP + Sphinganine 1-phosphate (R02976, EC 2.7.1.91). Catalysed by sphingosine kinase: sphk2, sphk1.
* Sphinganine 1-phosphate => Sphinganine. Sphinganine 1-phosphate + H2O <=> Sphinganine + Orthophosphate (R06520, EC 3.1.3.4). Catalysed by phospholipid phosphatase: LOC307228739 (307228739), LOC307232429 (307232429), ppap2d (307236566), LOC307238435 (307238435), LOC307238813 (307238813), plpp3 (307239181), plpp2b (307239438), plpp1a (307243131).
* N-Acylsphingosine => Ceramide 1-phosphate. ATP + N-Acylsphingosine <=> ADP + Ceramide 1-phosphate (R01495, EC 2.7.1.138). Catalysed by ceramide kinase: LOC307231669 (307231669), LOC307240920 (307240920).
* Ceramide 1-phosphate => N-Acylsphingosine. Ceramide 1-phosphate + H2O <=> N-Acylsphingosine + Orthophosphate (R06522, EC 3.1.3.4). Catalysed by phospholipid phosphatase: LOC307228739, LOC307232429, ppap2d, LOC307238435, LOC307238813, plpp3, plpp2b, plpp1a.
* Galactosylceramide => N-Acylsphingosine. Galactosylceramide + H2O <=> D-Galactose + N-Acylsphingosine (R03617, EC 3.2.1.46). Catalysed by galactosylceramidase: galcb (307239409).
* Sphingomyelin => N-Acylsphingosine. Sphingomyelin + H2O <=> N-Acylsphingosine + Choline phosphate (R02541, EC 3.1.4.12). Catalysed by sphingomyelin phosphodiesterase: smpd1 (307240533).
* N-Acylsphingosine <=> Sphingomyelin. N-Acylsphingosine + Phosphatidylcholine <=> Sphingomyelin + 1,2-Diacyl-sn-glycerol (R08969, EC 2.7.8.27). Catalysed by sphingomyelin synthase / ceramide phosphoethanolamine synthase / phosphatidylethanolamine phospholipase C: sgms2a (307228980), LOC307241946 (307241946), sgms2b (307247416).
* N-Acylsphingosine => Ceramide phosphoethanolamine. Phosphatidylethanolamine + N-Acylsphingosine <=> Ceramide phosphoethanolamine + 1,2-Diacyl-sn-glycerol (R13541, EC 2.7.8.48). Catalysed by sphingomyelin synthase / ceramide phosphoethanolamine synthase / phosphatidylethanolamine phospholipase C: sgms2a, LOC307241946, sgms2b; ceramide phosphoethanolamine synthase / phosphatidylethanolamine phospholipase C: LOC307241885 (307241885), samd8 (307245864).
* Digalactosylceramide => Galactosylceramide. Digalactosylceramide + H2O <=> Galactosylceramide + D-Galactose (R04019, EC 3.2.1.22). Catalysed by alpha-galactosidase: gla (307235845).
* Galactosylceramide => Sulfatide. 3'-Phosphoadenylyl sulfate + Galactosylceramide <=> Adenosine 3',5'-bisphosphate + Sulfatide (R04017, EC 2.8.2.11). Catalysed by galactosylceramide sulfotransferase: LOC307229541 (307229541), gal3st1a (307232929).
* Sulfatide => Galactosylceramide. Sulfatide + H2O <=> Galactosylceramide + Sulfate (R04856, EC 3.1.6.8). Catalysed by arylsulfatase A: arsa (307232164).
* Digalactosylceramide => Digalactosylceramide sulfate. 3'-Phosphoadenylyl sulfate + Digalactosylceramide <=> Adenosine 3',5'-bisphosphate + Digalactosylceramide sulfate (R05105, EC 2.8.2.11). Catalysed by galactosylceramide sulfotransferase: LOC307229541, gal3st1a.
* Psychosine => Sphingosine. Psychosine + H2O <=> D-Galactose + Sphingosine (R13179, EC 3.2.1.46). Catalysed by galactosylceramidase: galcb.
* Lactosylceramide => Lactosylceramide sulfate. 3'-Phosphoadenylyl sulfate + Lactosylceramide <=> Adenosine 3',5'-bisphosphate + Lactosylceramide sulfate (R12960, EC 2.8.2.11). Catalysed by galactosylceramide sulfotransferase: LOC307229541, gal3st1a.
* Lactosylceramide sulfate => Lactosylceramide. Lactosylceramide sulfate + H2O <=> Lactosylceramide + Sulfate (R12961, EC 3.1.6.8). Catalysed by arylsulfatase A: arsa.
* Lactosylceramide sulfate => Gangliotriaosylceramide-II3 sulfate. UDP-N-acetyl-D-galactosamine + Lactosylceramide sulfate <=> UDP + Gangliotriaosylceramide-II3 sulfate (R12962, EC 2.4.1.92). Catalysed by (N-Acetylneuraminyl)-galactosylglucosylceramide N-acetylgalactosaminyltransferase: b4galnt1b (307230989).
* Sphingosine 1-phosphate => Sphingosine. Sphingosine 1-phosphate + H2O <=> Sphingosine + Orthophosphate (R06521, EC 3.1.3.4). Catalysed by phospholipid phosphatase: LOC307228739, LOC307232429, ppap2d, LOC307238435, LOC307238813, plpp3, plpp2b, plpp1a.
* alpha-D-Galactosyl-(1->4)-beta-D-galactosyl-(1->4)-beta-D-glucosyl-(1<->1)-ceramide => Lactosylceramide. alpha-D-Galactosyl-(1->4)-beta-D-galactosyl-(1->4)-beta-D-glucosyl-(1<->1)-ceramide + H2O <=> D-Galactose + Lactosylceramide (R03618, EC 3.2.1.22). Catalysed by alpha-galactosidase: gla.

## Modules complete in this genome
* Lactosylceramide biosynthesis (M00066)
